Chorismate biosynthesis in Lachancea nothofagi CBS 11611

Class: Metabolic intermediate biosynthesis. Proteins placed by automatic annotation (unreviewed entries).

Sub-pathway: chorismate from D-erythrose 4-phosphate and phosphoenolpyruvate
Step 6 of 7: 3-phosphoshikimate 1-carboxyvinyltransferase (EC 2.5.1.19); 3-dehydroquinate synthase (EC 4.2.3.4); 3-dehydroquinate dehydratase (EC 4.2.1.10); shikimate dehydrogenase (NADP(+)) (EC 1.1.1.25); shikimate kinase (EC 2.7.1.71). Genes: ARO1 (LANO_0C06986G, A0A1G4J8A1)
  3-phosphoshikimate + phosphoenolpyruvate = 5-O-(1-carboxyvinyl)-3-phosphoshikimate + phosphate [RHEA:21256]
  7-phospho-2-dehydro-3-deoxy-D-arabino-heptonate = 3-dehydroquinate + phosphate [RHEA:21968]
  3-dehydroquinate = 3-dehydroshikimate + H2O [RHEA:21096]
  shikimate + NADP(+) = 3-dehydroshikimate + NADPH + H(+) [RHEA:17737]
  shikimate + ATP = 3-phosphoshikimate + ADP + H(+) [RHEA:13121]
Step 7 of 7: chorismate synthase (EC 4.2.3.5). Genes: LANO_0G08658G (A0A1G4KI01)
  5-O-(1-carboxyvinyl)-3-phosphoshikimate = chorismate + phosphate [RHEA:21020]
